MapMan bin: Cell wall organisation > cellulose > cellulose-hemicellulose network assembly > regulatory protein (KOBITO)
Species: Brachypodium distachyon
Database: MapMan bin assignment (PLAZA 5.0)
Identifier: 21.1.2.3
Parent bin: Cell wall organisation > cellulose > cellulose-hemicellulose network assembly

Genes assigned to this bin (2):
- LOC100833063 (glycosyltransferase-like At2g41451)
- LOC100836855 (glycosyltransferase-like KOBITO 1)
